L-histidine biosynthesis in Marinomonas aquimarina

Class: Amino-acid biosynthesis. Proteins placed by automatic annotation (unreviewed entries).

Sub-pathway: L-histidine from 5-phospho-alpha-D-ribose 1-diphosphate
Step 1 of 9: ATP phosphoribosyltransferase (EC 2.4.2.17). Genes: hisG (MAQ5080_00792, A0A1A8T6K7)
  1-(5-phospho-beta-D-ribosyl)-ATP + diphosphate = 5-phospho-alpha-D-ribose 1-diphosphate + ATP [RHEA:18473]
Step 2 of 9: phosphoribosyl-ATP diphosphatase (EC 3.6.1.31). Genes: hisE (MAQ5080_03187, A0A1A8TNQ9)
  1-(5-phospho-beta-D-ribosyl)-ATP + H2O = 1-(5-phospho-beta-D-ribosyl)-5'-AMP + diphosphate + H(+) [RHEA:22828]
Step 3 of 9: phosphoribosyl-AMP cyclohydrolase (EC 3.5.4.19); phosphoribosyl-ATP diphosphatase (EC 3.6.1.31). Genes: hisI (MAQ5080_00737, A0A1A8T6A9)
  1-(5-phospho-beta-D-ribosyl)-5'-AMP + H2O = 1-(5-phospho-beta-D-ribosyl)-5-[(5-phospho-beta-D-ribosylamino)methylideneamino]imidazole-4-carboxamide [RHEA:20049]
  1-(5-phospho-beta-D-ribosyl)-ATP + H2O = 1-(5-phospho-beta-D-ribosyl)-5'-AMP + diphosphate + H(+) [RHEA:22828]
Step 5 of 9: imidazole glycerol-phosphate synthase (EC 4.3.2.10). Genes: hisF (MAQ5080_03198, A0A1A8TN39)
  5-[(5-phospho-1-deoxy-D-ribulos-1-ylimino)methylamino]-1-(5-phospho-beta-D-ribosyl)imidazole-4-carboxamide + L-glutamine = D-erythro-1-(imidazol-4-yl)glycerol 3-phosphate + 5-amino-1-(5-phospho-beta-D-ribosyl)imidazole-4-carboxamide + L-glutamate + H(+) [RHEA:24793]
Step 5 of 9: imidazole glycerol-phosphate synthase (EC 4.3.2.10); glutaminase (EC 3.5.1.2). Genes: hisH1 (MAQ5080_03199, A0A1A8TQ31)
  5-[(5-phospho-1-deoxy-D-ribulos-1-ylimino)methylamino]-1-(5-phospho-beta-D-ribosyl)imidazole-4-carboxamide + L-glutamine = D-erythro-1-(imidazol-4-yl)glycerol 3-phosphate + 5-amino-1-(5-phospho-beta-D-ribosyl)imidazole-4-carboxamide + L-glutamate + H(+) [RHEA:24793]
  L-glutamine + H2O = L-glutamate + NH4(+) [RHEA:15889]
Step 6 of 9: imidazoleglycerol-phosphate dehydratase (EC 4.2.1.19). Genes: hisB (MAQ5080_03200, A0A1A8TRG7)
  D-erythro-1-(imidazol-4-yl)glycerol 3-phosphate = 3-(imidazol-4-yl)-2-oxopropyl phosphate + H2O [RHEA:11040]
Step 7 of 9: histidinol-phosphate transaminase (EC 2.6.1.9). Genes: hisC_2 (MAQ5080_02272, A0A1A8TIZ2)
  L-histidinol phosphate + 2-oxoglutarate = 3-(imidazol-4-yl)-2-oxopropyl phosphate + L-glutamate [RHEA:23744]
Step 9 of 9: histidinol dehydrogenase (EC 1.1.1.23). Genes: hisD (MAQ5080_00791, A0A1A8T4X4)
  L-histidinol + 2 NAD(+) + H2O = L-histidine + 2 NADH + 3 H(+) [RHEA:20641]

Not placed at a step:
Other members. Genes: hisZ (MAQ5080_02471, A0A1A8TKD1)
